# Nicotinate and nicotinamide metabolism - Methanosarcina siciliae C2J
KEGG pathway msj00760
Organism: Methanosarcina siciliae C2J (Prokaryotes > Archaea > Methanobacteriota > Methanosarcina)
Genes are placed on KEGG's reference pathway by orthology. The organism may not use every step.
Class: Metabolism > Metabolism of cofactors and vitamins

NAD biosynthesis, aspartate => quinolinate => NAD (module M00115, partly present):
Step 1: L-Aspartate => Iminoaspartate. L-Aspartate + NAD+ <=> Iminoaspartate + NADH + H+ (R07410, EC 1.4.1.21). Catalysed by aspartate dehydrogenase: MSSAC_0880. Alternatively: L-Aspartate + NADP+ <=> Iminoaspartate + NADPH + H+ (R07407, EC 1.4.1.21). Catalysed by aspartate dehydrogenase: MSSAC_0880.
Step 2: Iminoaspartate => Quinolinate. Quinolinate + 2 H2O + Orthophosphate <=> Iminoaspartate + Glycerone phosphate (R04292, EC 2.5.1.72). Catalysed by quinolinate synthase: MSSAC_0881, MSSAC_1890.
Step 3: Quinolinate => Nicotinate D-ribonucleotide. Nicotinate D-ribonucleotide + Diphosphate + CO2 <=> Quinolinate + 5-Phospho-alpha-D-ribose 1-diphosphate (R03348, EC 2.4.2.19). Catalysed by nicotinate-nucleotide pyrophosphorylase (carboxylating): MSSAC_0310, MSSAC_0877.
Step 4: Nicotinate D-ribonucleotide <=> Deamino-NAD+. ATP + Nicotinate D-ribonucleotide <=> Diphosphate + Deamino-NAD+ (R03005, EC 2.7.7.1). Catalysed by nicotinamide-nucleotide adenylyltransferase: MSSAC_3541.
Step 5: Deamino-NAD+ => NAD+. ATP + Deamino-NAD+ + Ammonia <=> AMP + Diphosphate + NAD+ (R00189, EC 6.3.1.5). Catalysed by NAD+ synthase: MSSAC_1147, MSSAC_3215.

Further reactions:
Succinate semialdehyde => Succinate. Succinate semialdehyde + NAD+ + H2O <=> Succinate + NADH + H+ (R00713, EC 1.2.1.16). Catalysed by succinate-semialdehyde dehydrogenase / glutarate-semialdehyde dehydrogenase: MSSAC_3037.
Succinate semialdehyde => Succinate. Succinate semialdehyde + NADP+ + H2O <=> Succinate + NADPH + H+ (R00714, EC 1.2.1.16, 1.2.1.79). Catalysed by succinate-semialdehyde dehydrogenase / glutarate-semialdehyde dehydrogenase: MSSAC_3037.
Nicotinate D-ribonucleotide <=> Nicotinate. Nicotinate D-ribonucleotide + Diphosphate + ADP + Orthophosphate <=> Nicotinate + 5-Phospho-alpha-D-ribose 1-diphosphate + ATP + H2O + H+ (R01724, EC 6.3.4.21). Catalysed by nicotinate phosphoribosyltransferase: MSSAC_2818.
Nicotinate D-ribonucleotide => Nicotinate D-ribonucleoside. Nicotinate D-ribonucleotide + H2O <=> Nicotinate D-ribonucleoside + Orthophosphate (R03346, EC 3.1.3.5). Catalysed by 5'/3'-nucleotidase: MSSAC_0082.
Deamino-NAD+ => Nicotinate D-ribonucleotide. Deamino-NAD+ + H2O <=> AMP + Nicotinate D-ribonucleotide (R03004, EC 3.6.1.22). Catalysed by NAD+ diphosphatase: MSSAC_1503.
NAD+ => Nicotinamide D-ribonucleotide. NAD+ + H2O <=> AMP + Nicotinamide D-ribonucleotide (R00103, EC 3.6.1.22). Catalysed by NAD+ diphosphatase: MSSAC_1503.
Nicotinamide D-ribonucleotide <=> NAD+. ATP + Nicotinamide D-ribonucleotide <=> Diphosphate + NAD+ (R00137, EC 2.7.7.1). Catalysed by nicotinamide-nucleotide adenylyltransferase: MSSAC_3541.
NAD+ => NADP+. ATP + NAD+ <=> ADP + NADP+ (R00104, EC 2.7.1.23). Catalysed by NAD+ kinase: MSSAC_2554.
Nicotinamide D-ribonucleotide => Nicotinamide-beta-riboside. Nicotinamide D-ribonucleotide + H2O <=> Nicotinamide-beta-riboside + Orthophosphate (R02323, EC 3.1.3.5). Catalysed by 5'/3'-nucleotidase: MSSAC_0082.
